Organism: Asparagus officinalis
Source: MapMan bin assignment (PLAZA 5.0)

Genes assigned to this bin (1):
- evm.TU.AsparagusV1_06.78.V1.1

MapMan bin: Protein translocation > peroxisome > importomer translocation system > receptor export system > Pex1-Pex6 subcomplex > component Pex6
Identifier: 23.4.1.5.1.2
Parent bin: Protein translocation > peroxisome > importomer translocation system > receptor export system > Pex1-Pex6 subcomplex
